Target: SEC14L1
Organism: Homo sapiens
Evidence: text mining, prediction, high-throughput screens or automatic expansion of pathway diagrams; not curated as such by hand
Identifier: Q92503
Protein name: SEC14-like protein 1

Text-mined or predicted regulation:
1. IRF3 (Interferon regulatory factor 3) induces transcription of SEC14L1 [ExTRI; PMID 23843640]
2. Transcription factors without a cited paper, each regulates transcription of SEC14L1: ADNP, ARID2, ASCL1, ATF1, ATF2, ATF3, ATF7, BACH2, BATF, BCL11A, BCL6, BHLHE40, BMAL1, CEBPD, CREB1, CREB3, CREM, CTCFL, CUX1, E2F6, EBF1, ELF3, FOSL1, FOXA2, FOXK2, FOXO1, FOXP1, FOXP2, GABPA, GATA1, GFI1B, GRHL2, HBP1, HINFP, HOXA9, IRF1, IRF2, IRF4, JUN, JUND, KDM5B, KLF13, KLF6, LYL1, MAFG, MAX, MAZ, MBD1, MEF2A, MEF2B, MEF2C, MITF, MXI1, MYBL2, MYC, MYCN, MYNN, MYOD1, NCOA1, NEUROD1, NFE2, NFE2L2, NFIC, NFYA, NR2F1, NR2F2, NR2F6, NR3C1, NR4A1, PAX5, PBX2, PGR, PKNOX1, POU2F2, RBPJ, RELA, RELB, RUNX1, RUNX3, RXRA, SETDB1, SMAD1, SMAD3, SOX6, SP1, SP2, SPIB, SRF, STAT3, STAT5A, TAL1, TBP, TCF12, TCF3, TCF7L2, TEAD4, TERF2, TFAP4, TFDP1, TGIF2, TWIST1, USF1, USF2, YY1, ZBED1, ZBTB11, ZBTB7A, ZC3H8, ZEB1, ZEB2, ZFX, ZHX1, ZHX2, ZKSCAN1, ZNF143, ZNF175, ZNF207, ZNF24, ZNF384, ZNF584, ZNF589, ZNF639, ZNF750, ZNF83 [ReMap, DoRothEA confidence D]; ARID3A, ELF1, ERG, FLI1, KLF9, MAFF, MAFK, STAT5B [ARACNe-GTEx, ReMap, DoRothEA confidence C]; CEBPA, E2F4, ESR1, FOXA1, GATA3, PRDM14, TFAP2C, VDR [PAZAR, DoRothEA confidence D]; CLOCK, FOSL2, HNF4G, JUNB, MAFB, PBX3, REST [JASPAR, ReMap, DoRothEA confidence C]; CTCF, FOS, GATA2, SPI1, TP53, ZNF263 [PAZAR, ReMap, DoRothEA confidence B]; EGR1 [ENCODE-proximal, PAZAR, ReMap, DoRothEA confidence B]; ELK1, ELK4, ETV1, HSF1, RARA [HOCOMOCO, ReMap, DoRothEA confidence C]; ETS1 [ARACNe-GTEx, PAZAR, ReMap, DoRothEA confidence B]; HNF4A [HOCOMOCO, PAZAR, ReMap, DoRothEA confidence B]